L-methionine biosynthesis via de novo pathway in Deinococcus budaensis

Class: Amino-acid biosynthesis. Proteins placed by automatic annotation (unreviewed entries).

Sub-pathway: L-homoserine from L-aspartate
Step 1 of 3: aspartate kinase (EC 2.7.2.4). Genes: HNQ09_000358 (A0A7W8LNQ1)
  L-aspartate + ATP = 4-phospho-L-aspartate + ADP [RHEA:23776]
Step 2 of 3: aspartate-semialdehyde dehydrogenase (EC 1.2.1.11). Genes: asd (HNQ09_002346, A0A7W8LQI2)
  L-aspartate 4-semialdehyde + phosphate + NADP(+) = 4-phospho-L-aspartate + NADPH + H(+) [RHEA:24284]

Sub-pathway: L-methionine from L-homocysteine (MetH route)
Step 1 of 1: methionine synthase (EC 2.1.1.13). Genes: HNQ09_000612 (A0A7W8LP57)
  (6S)-5-methyl-5,6,7,8-tetrahydrofolate + L-homocysteine = (6S)-5,6,7,8-tetrahydrofolate + L-methionine [RHEA:11172]

Sub-pathway: O-acetyl-L-homoserine from L-homoserine
Step 1 of 1: homoserine O-acetyltransferase (EC 2.3.1.31). Genes: metXA (HNQ09_002804, A0A7W8GGS4)
  L-homoserine + acetyl-CoA = O-acetyl-L-homoserine + CoA [RHEA:13701]

Not placed at a step:
Other members. Genes: HNQ09_002532 (A0A7W8LQT6)
